Pathway: Terpenoid backbone biosynthesis - Osmerus eperlanus (European smelt)
KEGG pathway oep00900
Organism: Osmerus eperlanus (European smelt) (Eukaryotes > Animals > Fishes > other Teleostei)
Genes are placed on KEGG's reference pathway by orthology. The organism may not use every step.
Class: Metabolism > Metabolism of terpenoids and polyketides

C5 isoprenoid biosynthesis, mevalonate pathway (module M00095, complete in this genome)
1) Acetyl-CoA <=> Acetoacetyl-CoA. 2 Acetyl-CoA <=> CoA + Acetoacetyl-CoA (R00238, EC 2.3.1.9). Catalysed by acetyl-CoA C-acetyltransferase: acat2 (134024535), acat1 (134039169).
2) Acetoacetyl-CoA + Acetyl-CoA => (S)-3-Hydroxy-3-methylglutaryl-CoA. (S)-3-Hydroxy-3-methylglutaryl-CoA + CoA <=> Acetyl-CoA + H2O + Acetoacetyl-CoA (R01978, EC 2.3.3.10). Catalysed by hydroxymethylglutaryl-CoA synthase: hmgcs1 (134033558).
3) (S)-3-Hydroxy-3-methylglutaryl-CoA => (R)-Mevalonate. Reaction R02082. No gene is listed for this step.
4) (R)-Mevalonate => (R)-5-Phosphomevalonate. ATP + (R)-Mevalonate <=> ADP + (R)-5-Phosphomevalonate (R02245, EC 2.7.1.36). Catalysed by mevalonate kinase: mvk (134015218).
5) (R)-5-Phosphomevalonate => (R)-5-Diphosphomevalonate. ATP + (R)-5-Phosphomevalonate <=> ADP + (R)-5-Diphosphomevalonate (R03245, EC 2.7.4.2). Catalysed by phosphomevalonate kinase: pmvk (134023099).
6) (R)-5-Diphosphomevalonate => Isopentenyl diphosphate. ATP + (R)-5-Diphosphomevalonate <=> ADP + Orthophosphate + Isopentenyl diphosphate + CO2 (R01121, EC 4.1.1.33). Catalysed by diphosphomevalonate decarboxylase: mvda (134027868).
7) Isopentenyl diphosphate <=> Dimethylallyl diphosphate (R01123, EC 5.3.3.2). Catalysed by isopentenyl-diphosphate Delta-isomerase: idi1 (134034782).

C10-C20 isoprenoid biosynthesis, non-plant eukaryotes (module M00367, complete in this genome)
1) Dimethylallyl diphosphate + Isopentenyl diphosphate => Geranyl diphosphate. Dimethylallyl diphosphate + Isopentenyl diphosphate <=> Diphosphate + Geranyl diphosphate (R01658, EC 2.5.1.1). Catalysed by farnesyl diphosphate synthase: fdps (134023681); geranylgeranyl diphosphate synthase, type III: ggps1 (134022672).
2) Geranyl diphosphate + Isopentenyl diphosphate => trans,trans-Farnesyl diphosphate. Geranyl diphosphate + Isopentenyl diphosphate <=> Diphosphate + trans,trans-Farnesyl diphosphate (R02003, EC 2.5.1.10). Catalysed by farnesyl diphosphate synthase: fdps; geranylgeranyl diphosphate synthase, type III: ggps1.
3) trans,trans-Farnesyl diphosphate + Isopentenyl diphosphate => Geranylgeranyl diphosphate. trans,trans-Farnesyl diphosphate + Isopentenyl diphosphate <=> Diphosphate + Geranylgeranyl diphosphate (R02061, EC 2.5.1.29). Catalysed by geranylgeranyl diphosphate synthase, type III: ggps1.

Further reactions
trans,trans-Farnesyl diphosphate => ditrans,polycis-Polyprenyl diphosphate. trans,trans-Farnesyl diphosphate + n Isopentenyl diphosphate <=> ditrans,polycis-Polyprenyl diphosphate + n Diphosphate (R05556, EC 2.5.1.87). Catalysed by ditrans,polycis-polyprenyl diphosphate synthase: dhdds (134024049); dehydrodolichyl diphosphate syntase complex subunit NUS1: nus1 (134024877).
trans,trans-Farnesyl diphosphate => all-trans-Decaprenyl diphosphate. trans,trans-Farnesyl diphosphate + 7 Isopentenyl diphosphate <=> all-trans-Decaprenyl diphosphate + 7 Diphosphate (R09249, EC 2.5.1.91). Catalysed by decaprenyl-diphosphate synthase subunit 1: pdss1 (134034766); decaprenyl-diphosphate synthase subunit 2: pdss2 (134026862).
trans,trans-Farnesyl diphosphate => S-Farnesyl protein. trans,trans-Farnesyl diphosphate + Protein-cysteine <=> S-Farnesyl protein + Diphosphate (R09844, EC 2.5.1.58). Catalysed by protein farnesyltransferase subunit beta: fntb (134024574); protein farnesyltransferase/geranylgeranyltransferase type-1 subunit alpha: fnta (134032767).
S-Farnesyl protein => Protein C-terminal S-farnesyl-L-cysteine. S-Farnesyl protein + H2O <=> Protein C-terminal S-farnesyl-L-cysteine + Peptide (R09845, EC 3.4.24.84). Catalysed by STE24 endopeptidase: zmpste24 (134026832); intramembrane prenyl-peptidase: rce1a (134009654).
Protein C-terminal S-farnesyl-L-cysteine => Protein C-terminal S-farnesyl-L-cysteine methyl ester. S-Adenosyl-L-methionine + Protein C-terminal S-farnesyl-L-cysteine <=> S-Adenosyl-L-homocysteine + Protein C-terminal S-farnesyl-L-cysteine methyl ester (R04496, EC 2.1.1.100). Catalysed by protein-S-isoprenylcysteine O-methyltransferase: icmt (134019094).
Farnesylcysteine => 2-trans,6-trans-Farnesal. Farnesylcysteine + Oxygen + H2O <=> 2-trans,6-trans-Farnesal + L-Cysteine + Hydrogen peroxide (R09562, EC 1.8.3.5, 1.8.3.6). Catalysed by prenylcysteine oxidase / farnesylcysteine lyase: pcyox1 (134034111).

Modules complete in this genome
C10-C20 isoprenoid biosynthesis, non-plant eukaryotes (M00367)
C5 isoprenoid biosynthesis, mevalonate pathway (M00095)
